# Redox homeostasis > tocopherol biosynthesis > homogentisate phytyltransferase (VTE2/HPT)

Organism: Chenopodium quinoa
Source: MapMan bin assignment (PLAZA 5.0)

Genes assigned to this bin (3):
- AUR62021320
- AUR62031579
- LOC110692271 (homogentisate phytyltransferase 1, chloroplastic-like)

Identifier: 10.6.3
Parent bin: Redox homeostasis > tocopherol biosynthesis
